Urea degradation in Arthrobacter ulcerisalmonis

Class: Nitrogen metabolism. Proteins placed by automatic annotation (unreviewed entries).

Sub-pathway: CO(2) and NH(3) from urea (urease route)
Step 1 of 1: urease (EC 3.5.1.5). Genes: ureB (PSET11_00291, A0A3P5WA06), ureA (PSET11_00290, A0A3P5WR48), ureC (PSET11_00292, A0A3P5WTF6)
  urea + 2 H2O + H(+) = hydrogencarbonate + 2 NH4(+) [RHEA:20557]
